MapMan bin: RNA biosynthesis > transcriptional regulation > transcription factor (BBR/BPC)
Species: Marchantia polymorpha
Database: MapMan bin assignment (PLAZA 5.0)
Identifier: 15.5.32
Parent bin: RNA biosynthesis > transcriptional regulation

Genes assigned to this bin (2):
- Mapoly0018s0011
- MapolyY_B0017
